Murein Recycling in Arcobacter marinus SH 4D Col1
Subsystem of EMBL GEMs Arcobacter marinus SH 4D Col1, a genome-scale metabolic model of Arcobacter marinus SH 4D Col1. It holds 8 reactions and 12 genes.
The model file names no subsystems; reactions are grouped by the subsystem or pathway that their identifiers have in BiGG, VMH, KEGG or MetaCyc, so a group may be only a fragment of its pathway.

- H2O + Two disacharide linked murein units, pentapeptide corsslinked tripeptide (A2pm->A2pm) (middle of chain) → Two linked disacharide pentapeptide and tripeptide murein units (uncrosslinked, middle of chain) in the periplasm. Murein L,D-endopeptidase (murein5px3p) (periplasm), encoded by WP_079577199.1 or WP_079577288.1 or WP_079577320.1 or WP_079577437.1 or WP_079579206.1 or WP_079579850.1 or WP_079580027.1.
- Two linked disacharide tetrapeptide and tripeptide murein units (uncrosslinked, middle of chain) → N-Acetyl-D-glucosamine(anhydrous)N-Acetylmuramyl-tripeptide + N-Acetyl-D-glucosamine(anhydrous)N-Acetylmuramyl-tetrapeptide in the periplasm. Murein lytic transglycosylase (murein4p3p) (periplasm), encoded by WP_079577346.1 or WP_079579847.1 or WP_079579887.1 or WP_079579982.1.
- N-Acetyl-D-glucosamine(anhydrous)N-Acetylmuramyl-tripeptide + H2O → L-alanine-D-glutamate-meso-2,6-diaminoheptanedioate + N-Acetyl-D-glucosamine(anhydrous)N-Acetylmuramic acid in the periplasm. N-Acetyl-D-glucosamine(anhydrous)N-Acetylmuramyl-tripeptide amidase (periplasm), no gene assigned.
- ATP [cytosol] + H2O [cytosol] + L-alanine-D-glutamate-meso-2,6-diaminoheptanedioate [periplasm] → L-alanine-D-glutamate-meso-2,6-diaminoheptanedioate [cytosol] + ADP [cytosol] + H+ [cytosol] + Phosphate [cytosol]. Tripeptide (LalaDgluMdap) transport via ABC system (periplasm), no gene assigned.
- L-alanine-D-glutamate-meso-2,6-diaminoheptanedioate + H2O → Meso-2,6-Diaminoheptanedioate + L-alanine-D-glutamate in the cytosol. L-alanyl-gamma-D-glutamyl-meso-diaminopimelate hydrolase, no gene assigned.
- L-alanine-D-glutamate ⇌ L-alanine-L-glutamate in the cytosol. L-alanyl-gamma-glutamate epimerase (EC 5.1.1.20), no gene assigned.
- L-alanine-L-glutamate + H2O → L-Alanine + L-Glutamate in the cytosol. L-alanyl-gamma-L-glutamate peptidase (EC 3.4.13.18), encoded by WP_079580257.1.
- N-Acetyl-D-glucosamine(anhydrous)N-Acetylmuramyl-tetrapeptide + H2O → D-Alanine + N-Acetyl-D-glucosamine(anhydrous)N-Acetylmuramyl-tripeptide in the periplasm. N-Acetyl-D-glucosamine(anhydrous)N-Acetylmuramyl-tetrapeptide L,D-carboxypeptidase (periplasmic), no gene assigned.